GDP-L-fucose biosynthesis via de novo pathway in Mucor plumbeus

Class: Nucleotide-sugar biosynthesis. Proteins placed by automatic annotation (unreviewed entries).

Other members. Genes: INT46_010889 (A0A8H7V1B9)
